Organism: Lonicera japonica
Source: MapMan bin assignment (PLAZA 5.0)

Genes assigned to this bin (2):
- Lj7A377G33
- Lj4A859T53

MapMan bin: Nucleotide metabolism > deoxynucleotides > biosynthesis > ribonucleoside-diphosphate reductase heterodimer > large subunit
Identifier: 6.3.1.1.1
Parent bin: Nucleotide metabolism > deoxynucleotides > biosynthesis > ribonucleoside-diphosphate reductase heterodimer
